A KEGG organism pathway
Organism: Acidisarcina polymorpha (Prokaryotes > Bacteria > Acidobacteriota > Acidisarcina)
The steps and any description are KEGG's general ones. This genome's genes are matched to them by orthology.

## Genes
* ACPOL_6071: Single-stranded-DNA-specific exonuclease RecJ [K07462; EC 3.1.-.-]
* ACPOL_5958: Single-stranded DNA-binding protein [K03111]
* ACPOL_6896: Single-stranded DNA-binding protein [K03111]
* ACPOL_7154: Single-stranded DNA-binding protein [K03111]
* ACPOL_7213: Single-stranded DNA-binding protein [K03111]
* ACPOL_7233: hypothetical protein [K03111]
* ACPOL_6189: Single-stranded DNA-binding protein [K03111]
* ACPOL_4702: Single-stranded DNA-binding protein [K03111]
* ACPOL_0508: Single-stranded DNA-binding protein [K03111]
* ACPOL_4558: Single-stranded DNA-binding protein [K03111]
* ACPOL_6373: Single-stranded DNA-binding protein [K03111]
* ACPOL_7134: Single-stranded DNA-binding protein [K03111]
* ACPOL_0867: Single-stranded DNA-binding protein [K03111]
* ACPOL_2661: Single-stranded DNA-binding protein [K03111]
* ACPOL_4795: Single-stranded DNA-binding protein [K03111]
* ACPOL_5896: DNA recombination and repair protein RecO [K03584]
* ACPOL_5457: Recombination protein RecR [K06187]
* ACPOL_1076: RecA protein [K03553]
* ACPOL_3174: RecA protein [K03553]
* ACPOL_5914: RecA protein [K03553]
* ACPOL_2153: Holliday junction DNA helicase RuvA [K03550]
* ACPOL_1453: Holliday junction DNA helicase RuvB [K03551; EC 5.6.2.4]
* ACPOL_4975: Crossover junction endodeoxyribonuclease RuvC [K01159; EC 3.1.21.10]
* ACPOL_1738: ATP-dependent DNA helicase RecG [K03655; EC 5.6.2.4]
* ACPOL_5336: DNA polymerase III alpha subunit [K02337; EC 2.7.7.7]
* ACPOL_2258: DNA polymerase III beta subunit [K02338; EC 2.7.7.7]
* ACPOL_5459: DNA polymerase III subunits gamma and tau [K02343; EC 2.7.7.7]
* ACPOL_4455: DNA polymerase III delta subunit [K02340; EC 2.7.7.7]
* ACPOL_3269: DNA polymerase III delta prime subunit [K02341; EC 2.7.7.7]
* ACPOL_2433: Helicase PriA essential for oriC/DnaA-independent DNA replication [K04066; EC 5.6.2.4]

The pathway described above: Homologous recombination - Acidisarcina polymorpha
KEGG pathway abas03440
Class: Genetic Information Processing > Replication and repair

Homologous recombination (HR) is essential for the accurate repair of DNA double-strand breaks (DSBs), potentially lethal lesions. HR takes place in the late S-G2 phase of the cell cycle and involves the generation of a single-stranded region of DNA, followed by strand invasion, formation of a Holliday junction, DNA synthesis using the intact strand as a template, branch migration and resolution. It is investigated that RecA/Rad51 family proteins play a central role. The breast cancer susceptibility protein Brca2 and the RecQ helicase BLM (Bloom syndrome mutated) are tumor suppressors that maintain genome integrity, at least in part, through HR.
